A KEGG organism pathway
Organism: Mycobacterium vicinigordonae (Prokaryotes > Bacteria > Actinomycetota > Mycobacterium)
Genes are placed on KEGG's reference pathway by orthology. The organism may not use every step.

Genes:
* H0P51_10730: alpha/beta fold hydrolase [K21159]
* H0P51_17245: epoxide hydrolase [K21159]

This pathway is Biosynthesis of enediyne antibiotics - Mycobacterium vicinigordonae.
KEGG pathway mgor01059
Class: Metabolism > Metabolism of terpenoids and polyketides
